A KEGG organism pathway
Organism: Lentzea guizhouensis (Prokaryotes > Bacteria > Actinomycetota > Lentzea)
Genes are placed on KEGG's reference pathway by orthology. The organism may not use every step.

[Reaction sequence 1]
Step 1: Sulfate <=> Adenylyl sulfate. ATP + Sulfate <=> Diphosphate + Adenylyl sulfate (R00529, EC 2.7.7.4). Catalysed by bifunctional enzyme CysN/CysC: BBK82_37850; sulfate adenylyltransferase subunit 1: BBK82_04085, BBK82_04020, BBK82_37195; sulfate adenylyltransferase subunit 2: BBK82_04080, BBK82_04015, BBK82_37190, BBK82_37845.
Step 2: Adenylyl sulfate => 3'-Phosphoadenylyl sulfate. ATP + Adenylyl sulfate <=> ADP + 3'-Phosphoadenylyl sulfate (R00509, EC 2.7.1.25). Catalysed by adenylylsulfate kinase: BBK82_04010, BBK82_37185; bifunctional enzyme CysN/CysC: BBK82_37850.
Step 3: 3'-Phosphoadenylyl sulfate => Sulfite. Thioredoxin + 3'-Phosphoadenylyl sulfate <=> Thioredoxin disulfide + Sulfite + Adenosine 3',5'-bisphosphate (R02021, EC 1.8.4.8). Catalysed by phosphoadenosine phosphosulfate reductase: BBK82_04075.
Step 4: Sulfite <=> Hydrogen sulfide. Hydrogen sulfide + 6 Oxidized ferredoxin + 3 H2O <=> Sulfite + 6 Reduced ferredoxin + 6 H+ (R00859, EC 1.8.7.1). Catalysed by sulfite reductase (ferredoxin): BBK82_04065.

[Further reactions]
  O-Acetyl-L-serine + Hydrogen sulfide => L-Cysteine. O-Acetyl-L-serine + Hydrogen sulfide <=> L-Cysteine + Acetate (R00897, EC 2.5.1.47). Catalysed by cysteine synthase: BBK82_16960, BBK82_39885, BBK82_30485.
  3'-Phosphoadenylyl sulfate => Adenylyl sulfate. 3'-Phosphoadenylyl sulfate + H2O <=> Adenylyl sulfate + Orthophosphate (R00508, EC 3.1.3.7). Catalysed by 3'(2'), 5'-bisphosphate nucleotidase: BBK82_04050; bifunctional oligoribonuclease and PAP phosphatase NrnA: BBK82_22565.
  O-Succinyl-L-homoserine + Hydrogen sulfide => Succinate + L-Homocysteine. O-Succinyl-L-homoserine + Hydrogen sulfide <=> L-Homocysteine + Succinate (R01288, EC 2.5.1.48). Catalysed by cystathionine gamma-synthase: BBK82_10055.
  Thiosulfate => Sulfite. Thiosulfate + Cyanide ion <=> Sulfite + Thiocyanate (R01931, EC 2.8.1.1). Catalysed by thiosulfate/3-mercaptopyruvate sulfurtransferase: BBK82_01635, BBK82_16190.
  L-Homoserine => O-Succinyl-L-homoserine. Succinyl-CoA + L-Homoserine <=> CoA + O-Succinyl-L-homoserine (R01777, EC 2.3.1.46). Catalysed by homoserine O-acetyltransferase/O-succinyltransferase: BBK82_19800.
  Alkanesulfonate => Sulfite. Alkanesulfonate + Reduced FMN + Oxygen <=> Aldehyde + FMN + Sulfite + H2O (R07210, EC 1.14.14.5). Catalysed by FMN reductase: BBK82_19930, BBK82_13005, BBK82_08810, BBK82_40615; alkanesulfonate monooxygenase: BBK82_19915.
  Methanesulfonic acid => Sulfite. Methanesulfonic acid + Reduced FMN + Oxygen <=> FMN + Sulfite + H2O + Formaldehyde (R10206, EC 1.14.14.34, 1.14.14.5). Catalysed by FMN reductase: BBK82_19930, BBK82_13005, BBK82_08810, BBK82_40615; alkanesulfonate monooxygenase: BBK82_19915.

[Other genes on the map]
  BBK82_35135: glycine/betaine ABC transporter substrate-binding protein [K15551]
  BBK82_35130: ABC transporter permease [K15552]
  BBK82_35140: ABC transporter [K10831; EC 7.6.2.7]
  BBK82_15720: ABC transporter substrate-binding protein [K15553]
  BBK82_04090: sulfonate ABC transporter substrate-binding protein [K15553]
  BBK82_29830: ABC transporter substrate-binding protein [K15553]
  BBK82_15710: ABC transporter permease [K15554]
  BBK82_04100: sulfate ABC transporter permease [K15554]
  BBK82_29835: ABC transporter permease [K15554]
  BBK82_15715: sulfonate ABC transporter ATP-binding protein [K15555; EC 7.6.2.14]
  BBK82_29840: nitrate ABC transporter ATP-binding protein [K15555; EC 7.6.2.14]
  BBK82_04095: sulfate ABC transporter ATP-binding protein [K15555; EC 7.6.2.14]

Name of this pathway: Sulfur metabolism - Lentzea guizhouensis
KEGG pathway led00920
Class: Metabolism > Energy metabolism

[Modules complete in this genome]
  Assimilatory sulfate reduction, sulfate => H2S (M00176)
